Glutathione metabolism in Streptomyces cyaneogriseus subsp. noncyanogenus

Class: Sulfur metabolism. Proteins placed by automatic annotation (unreviewed entries).

Member: glutathione gamma-glutamate hydrolase (EC 3.4.19.13); gamma-glutamyltransferase (EC 2.3.2.2). Genes: TU94_27115 (A0A0C5GJF5)
  glutathione + H2O = L-cysteinylglycine + L-glutamate [RHEA:28807]
  an N-terminal (5-L-glutamyl)-[peptide] + an alpha-amino acid = 5-L-glutamyl amino acid + an N-terminal L-alpha-aminoacyl-[peptide] [RHEA:23904]
  an S-substituted glutathione + H2O = an S-substituted L-cysteinylglycine + L-glutamate [RHEA:59468]
